Porphyrin metabolism - Enterococcus silesiacus
KEGG pathway ess00860
Organism: Enterococcus silesiacus (Prokaryotes > Bacteria > Bacilli > Enterococcus)
Derived from the reference map by orthology, which does not show that the pathway is active here.
Class: Metabolism > Metabolism of cofactors and vitamins

Porphyrins are a group of chemical compounds with the backbone ring structure consisting of four linked pyrrole units. Metal complexes of porphyrins, as well as those of corrinoids with the one-carbon shorter ring structure, play important biological roles. They include iron-containing heme, magnesium-containing chlorophyll, nickel-containing coenzyme F430 and cobalt-containing cobamide (such as vitamin B12 coenzyme) as shown in this map.

## Reactions
- (S)-4-Amino-5-oxopentanoate => 5-Aminolevulinate. 5-Aminolevulinate <=> (S)-4-Amino-5-oxopentanoate (R02272, EC 5.4.3.8). Catalysed by glutamate-1-semialdehyde 2,1-aminomutase: ATZ33_00080.
- Coproporphyrinogen III => Protoporphyrinogen IX. Coproporphyrinogen III + 2 S-Adenosyl-L-methionine <=> Protoporphyrinogen IX + 2 CO2 + 2 L-Methionine + 2 5'-Deoxyadenosine (R06895, EC 1.3.98.3). Catalysed by oxygen-independent coproporphyrinogen III oxidase: ATZ33_02810.
- Protoporphyrinogen IX => Protoporphyrin. Protoporphyrinogen IX + 3 Quinone <=> Protoporphyrin + 3 Hydroquinone (R09489, EC 1.3.5.3). Catalysed by menaquinone-dependent protoporphyrinogen oxidase: ATZ33_04935.
- Protoporphyrin => Heme. Protoporphyrin + Fe2+ <=> Heme + 2 H+ (R00310, EC 4.98.1.1). Catalysed by protoporphyrin/coproporphyrin ferrochelatase: ATZ33_06760.
- Coproporphyrin III => Fe-coproporphyrin III. Fe-coproporphyrin III + 2 H+ <=> Coproporphyrin III + Fe2+ (R11329, EC 4.99.1.9). Catalysed by protoporphyrin/coproporphyrin ferrochelatase: ATZ33_06760.
- Heme => 5-Oxo-delta-bilirubin + Fe2+. Heme + 5 Reduced acceptor + 4 Oxygen <=> 5-Oxo-delta-bilirubin + Fe2+ + Formaldehyde + 5 Acceptor + 4 H2O (R10468, EC 1.14.99.48). Catalysed by heme oxygenase (staphylobilin-producing): ATZ33_06225.
